Peptidoglycan biosynthesis in Marinactinospora thermotolerans DSM 45154

Class: Cell wall biogenesis. Proteins placed by automatic annotation (unreviewed entries).

Member: D-alanine--D-alanine ligase (EC 6.3.2.4). Genes: ddl (SAMN02745673_01551, A0A1T4NSB8), ddl (SAMN02745673_03492, A0A1T4SFE9)
  2 D-alanine + ATP = D-alanyl-D-alanine + ADP + phosphate + H(+) [RHEA:11224]
Member: UDP-N-acetylmuramate dehydrogenase (EC 1.3.1.98). Genes: murB (SAMN02745673_03987, A0A1T4STI7)
  UDP-N-acetyl-alpha-D-muramate + NADP(+) = UDP-N-acetyl-3-O-(1-carboxyvinyl)-alpha-D-glucosamine + NADPH + H(+) [RHEA:12248]
Member: UDP-N-acetylmuramoyl-L-alanine--D-glutamate ligase (EC 6.3.2.9). Genes: murD (SAMN02745673_00567, A0A1T4KW45)
  UDP-N-acetyl-alpha-D-muramoyl-L-alanine + D-glutamate + ATP = UDP-N-acetyl-alpha-D-muramoyl-L-alanyl-D-glutamate + ADP + phosphate + H(+) [RHEA:16429]
Member: UDP-N-acetylglucosamine 1-carboxyvinyltransferase (EC 2.5.1.7). Genes: murA (SAMN02745673_02519, A0A1T4R4L2)
  phosphoenolpyruvate + UDP-N-acetyl-alpha-D-glucosamine = UDP-N-acetyl-3-O-(1-carboxyvinyl)-alpha-D-glucosamine + phosphate [RHEA:18681]
Member: UDP-N-acetylmuramate--L-alanine ligase (EC 6.3.2.8). Genes: murC (SAMN02745673_00564, A0A1T4KVV9)
  UDP-N-acetyl-alpha-D-muramate + L-alanine + ATP = UDP-N-acetyl-alpha-D-muramoyl-L-alanine + ADP + phosphate + H(+) [RHEA:23372]
Member: UDP-N-acetylmuramoyl-L-alanyl-D-glutamate--2,6-diaminopimelate ligase (EC 6.3.2.13). Genes: murE (SAMN02745673_00570, A0A1T4KW94)
  UDP-N-acetyl-alpha-D-muramoyl-L-alanyl-D-glutamate + meso-2,6-diaminopimelate + ATP = UDP-N-acetyl-alpha-D-muramoyl-L-alanyl-gamma-D-glutamyl-meso-2,6-diaminopimelate + ADP + phosphate + H(+) [RHEA:23676]
Member: UDP-N-acetylmuramoyl-tripeptide--D-alanyl-D-alanine ligase (EC 6.3.2.10). Genes: murF (SAMN02745673_00569, A0A1T4KW73)
  D-alanyl-D-alanine + UDP-N-acetyl-alpha-D-muramoyl-L-alanyl-gamma-D-glutamyl-meso-2,6-diaminopimelate + ATP = UDP-N-acetyl-alpha-D-muramoyl-L-alanyl-gamma-D-glutamyl-meso-2,6-diaminopimeloyl-D-alanyl-D-alanine + ADP + phosphate + H(+) [RHEA:28374]
Member: phospho-N-acetylmuramoyl-pentapeptide-transferase (EC 2.7.8.13). Genes: mraY (SAMN02745673_00568, A0A1T4KVY2)
  UDP-N-acetyl-alpha-D-muramoyl-L-alanyl-gamma-D-glutamyl-meso-2,6-diaminopimeloyl-D-alanyl-D-alanine + di-trans,octa-cis-undecaprenyl phosphate = di-trans,octa-cis-undecaprenyl diphospho-N-acetyl-alpha-D-muramoyl-L-alanyl-D-glutamyl-meso-2,6-diaminopimeloyl-D-alanyl-D-alanine + UMP [RHEA:28386]
Member: undecaprenyldiphospho-muramoylpentapeptide beta-N-acetylglucosaminyltransferase (EC 2.4.1.227). Genes: murG (SAMN02745673_00565, A0A1T4KVP9), murG (SAMN02745673_00867, A0A1T4LYD7)
  di-trans,octa-cis-undecaprenyl diphospho-N-acetyl-alpha-D-muramoyl-L-alanyl-D-glutamyl-meso-2,6-diaminopimeloyl-D-alanyl-D-alanine + UDP-N-acetyl-alpha-D-glucosamine = di-trans,octa-cis-undecaprenyl diphospho-[N-acetyl-alpha-D-glucosaminyl-(1->4)]-N-acetyl-alpha-D-muramoyl-L-alanyl-D-glutamyl-meso-2,6-diaminopimeloyl-D-alanyl-D-alanine + UDP + H(+) [RHEA:31227]
Member: lipid II isoglutaminyl synthase (glutamine-hydrolyzing) (EC 6.3.5.13); glutaminase (EC 3.5.1.2). Genes: gatD (SAMN02745673_01224, A0A1T4N0I6)
  beta-D-GlcNAc-(1->4)-Mur2Ac(oyl-L-Ala-gamma-D-Glu-L-Lys-D-Ala-D-Ala)-di-trans,octa-cis-undecaprenyl diphosphate + L-glutamine + ATP + H2O = beta-D-GlcNAc-(1->4)-Mur2Ac(oyl-L-Ala-D-isoglutaminyl-L-Lys-D-Ala-D-Ala)-di-trans,octa-cis-undecaprenyl diphosphate + L-glutamate + ADP + phosphate + H(+) [RHEA:57928]
  L-glutamine + H2O = L-glutamate + NH4(+) [RHEA:15889]
Member: lipid II isoglutaminyl synthase (glutamine-hydrolyzing) (EC 6.3.5.13). Genes: murT (SAMN02745673_01225, A0A1T4N0Y9)
  beta-D-GlcNAc-(1->4)-Mur2Ac(oyl-L-Ala-gamma-D-Glu-L-Lys-D-Ala-D-Ala)-di-trans,octa-cis-undecaprenyl diphosphate + L-glutamine + ATP + H2O = beta-D-GlcNAc-(1->4)-Mur2Ac(oyl-L-Ala-D-isoglutaminyl-L-Lys-D-Ala-D-Ala)-di-trans,octa-cis-undecaprenyl diphosphate + L-glutamate + ADP + phosphate + H(+) [RHEA:57928]
  beta-D-GlcNAc-(1->4)-Mur2Ac(oyl-L-Ala-gamma-D-Glu-L-Lys-D-Ala-D-Ala)-di-trans,octa-cis-undecaprenyl diphosphate + ATP = beta-D-GlcNAc-(1->4)-Mur2Ac(oyl-L-Ala-gamma-D-O-P-Glu-L-Lys-D-Ala-D-Ala)-di-trans,octa-cis-undecaprenyl diphosphate + ADP [RHEA:59488]
  beta-D-GlcNAc-(1->4)-Mur2Ac(oyl-L-Ala-gamma-D-O-P-Glu-L-Lys-D-Ala-D-Ala)-di-trans,octa-cis-undecaprenyl diphosphate + NH4(+) = beta-D-GlcNAc-(1->4)-Mur2Ac(oyl-L-Ala-D-isoglutaminyl-L-Lys-D-Ala-D-Ala)-di-trans,octa-cis-undecaprenyl diphosphate + phosphate + H(+) [RHEA:57932]
Other members. Genes: SAMN02745673_01064 (A0A1T4MD96), SAMN02745673_02644 (A0A1T4R9P8), murJ (SAMN02745673_02715, A0A1T4RD80)
